Protoheme biosynthesis in Christiangramia echinicola

Class: Porphyrin-containing compound metabolism. Proteins placed by automatic annotation (unreviewed entries).

Sub-pathway: protoheme from protoporphyrin-IX
Step 1 of 1: protoporphyrin ferrochelatase (EC 4.98.1.1); coproporphyrin ferrochelatase (EC 4.99.1.9). Genes: hemH (SAMN04488552_1599, A0A1H1N6Q8)
  heme b + 2 H(+) = protoporphyrin IX + Fe(2+) [RHEA:22584]
  Fe-coproporphyrin III + 2 H(+) = coproporphyrin III + Fe(2+) [RHEA:49572]
